EMBL GEMs Alkaliphilus oremlandii OhILAs: Pentose phosphate pathway
Organism: Alkaliphilus oremlandii OhILAs
7 reactions and 6 genes.
The model file names no subsystems; reactions are grouped by the subsystem or pathway that their identifiers have in BiGG, VMH, KEGG or MetaCyc, so a group may be only a fragment of its pathway.

reaction | equation | compartment | EC | gene rule | PMID
RPI: Ribose-5-phosphate isomerase | Alpha-D-Ribose 5-phosphate <=> D-Ribulose 5-phosphate | cytosol | 5.3.1.6 | WP_012160411.1 | -
RPE: Ribulose 5-phosphate 3-epimerase | D-Ribulose 5-phosphate <=> D-Xylulose 5-phosphate | cytosol | 5.1.3.1 | WP_012159292.1 | -
TKT1: Transketolase | Alpha-D-Ribose 5-phosphate + D-Xylulose 5-phosphate <=> Glyceraldehyde 3-phosphate + Sedoheptulose 7-phosphate | cytosol | 2.2.1.1 | WP_012160106.1 and WP_083757168.1 | -
TALA: Transaldolase | Glyceraldehyde 3-phosphate + Sedoheptulose 7-phosphate <=> D-Erythrose 4-phosphate + D-Fructose 6-phosphate | cytosol | 2.2.1.2 | WP_012160434.1 | -
FBA3: Sedoheptulose 1,7-bisphosphate D-glyceraldehyde-3-phosphate-lyase | Sedoheptulose 1,7-bisphosphate <=> Dihydroxyacetone phosphate + D-Erythrose 4-phosphate | cytosol | 4.1.2.13 | - | -
TKT2: Transketolase | D-Erythrose 4-phosphate + D-Xylulose 5-phosphate <=> D-Fructose 6-phosphate + Glyceraldehyde 3-phosphate | cytosol | 2.2.1.1 | WP_012160106.1 and WP_083757168.1 | -
PFK_3: Phosphofructokinase (s7p) | ATP + Sedoheptulose 7-phosphate => ADP + H+ + Sedoheptulose 1,7-bisphosphate | cytosol | 2.7.1.11 | WP_012158461.1 | -

Genes: WP_012158461.1, WP_012159292.1, WP_012160411.1, WP_012160434.1, WP_012160106.1, WP_083757168.1